# Lysine biosynthesis - Bacillus mobilis
KEGG pathway bmob00300
Organism: Bacillus mobilis (Prokaryotes > Bacteria > Bacilli > Bacillus)
Derived from the reference map by orthology, which does not show that the pathway is active here.
Class: Metabolism > Amino acid metabolism

[Lysine biosynthesis, acetyl-DAP pathway, aspartate => lysine (module M00525, complete in this genome)]
1. L-Aspartate => 4-Phospho-L-aspartate. ATP + L-Aspartate <=> ADP + 4-Phospho-L-aspartate (R00480, EC 2.7.2.4). Catalysed by aspartate kinase: MLA2C4_09200, MLA2C4_19870.
2. 4-Phospho-L-aspartate => L-Aspartate 4-semialdehyde. L-Aspartate 4-semialdehyde + Orthophosphate + NADP+ <=> 4-Phospho-L-aspartate + NADPH + H+ (R02291, EC 1.2.1.11). Catalysed by aspartate-semialdehyde dehydrogenase: MLA2C4_12490, asd (MLA2C4_19875).
3. L-Aspartate 4-semialdehyde => (2S,4S)-4-Hydroxy-2,3,4,5-tetrahydrodipicolinate. L-Aspartate 4-semialdehyde + Pyruvate <=> (2S,4S)-4-Hydroxy-2,3,4,5-tetrahydrodipicolinate + H2O (R10147, EC 4.3.3.7). Catalysed by 4-hydroxy-tetrahydrodipicolinate synthase: dapA (MLA2C4_14980), MLA2C4_19865.
4. (2S,4S)-4-Hydroxy-2,3,4,5-tetrahydrodipicolinate => 2,3,4,5-Tetrahydrodipicolinate. 2,3,4,5-Tetrahydrodipicolinate + NAD+ + H2O <=> (2S,4S)-4-Hydroxy-2,3,4,5-tetrahydrodipicolinate + NADH + H+ (R04198, EC 1.17.1.8). Catalysed by 4-hydroxy-tetrahydrodipicolinate reductase: MLA2C4_08060. Alternatively: 2,3,4,5-Tetrahydrodipicolinate + NADP+ + H2O <=> (2S,4S)-4-Hydroxy-2,3,4,5-tetrahydrodipicolinate + NADPH + H+ (R04199, EC 1.17.1.8). Catalysed by 4-hydroxy-tetrahydrodipicolinate reductase: MLA2C4_08060.
5. 2,3,4,5-Tetrahydrodipicolinate => N-Acetyl-L-2-amino-6-oxopimelate. 2,3,4,5-Tetrahydrodipicolinate + Acetyl-CoA + H2O <=> N-Acetyl-L-2-amino-6-oxopimelate + CoA (R04364, EC 2.3.1.89). Catalysed by tetrahydrodipicolinate N-acetyltransferase: dapD (MLA2C4_20810).
6. N-Acetyl-L-2-amino-6-oxopimelate => N6-Acetyl-LL-2,6-diaminoheptanedioate. N6-Acetyl-LL-2,6-diaminoheptanedioate + 2-Oxoglutarate <=> N-Acetyl-L-2-amino-6-oxopimelate + L-Glutamate (R04467, EC 2.6.1.-). Catalysed by aminotransferase: MLA2C4_20960.
7. N6-Acetyl-LL-2,6-diaminoheptanedioate <=> LL-2,6-Diaminoheptanedioate. N6-Acetyl-LL-2,6-diaminoheptanedioate + H2O <=> Acetate + LL-2,6-Diaminoheptanedioate (R02733, EC 3.5.1.47). Catalysed by N-acetyldiaminopimelate deacetylase: MLA2C4_20805.
8. LL-2,6-Diaminoheptanedioate <=> meso-2,6-Diaminoheptanedioate (R02735, EC 5.1.1.7). Catalysed by diaminopimelate epimerase: MLA2C4_25705.
9. meso-2,6-Diaminoheptanedioate => L-Lysine. meso-2,6-Diaminoheptanedioate <=> L-Lysine + CO2 (R00451, EC 4.1.1.20). Catalysed by diaminopimelate decarboxylase: lysA (MLA2C4_07500).

[Lysine biosynthesis, succinyl-DAP pathway, aspartate => lysine (module M00016, partly present)]
1. L-Aspartate => 4-Phospho-L-aspartate. Reaction R00480 (MLA2C4_09200, MLA2C4_19870), as in step 1 of module M00525.
2. 4-Phospho-L-aspartate => L-Aspartate 4-semialdehyde. Reaction R02291 (MLA2C4_12490, asd), as in step 2 of module M00525.
3. L-Aspartate 4-semialdehyde => (2S,4S)-4-Hydroxy-2,3,4,5-tetrahydrodipicolinate. Reaction R10147 (dapA, MLA2C4_19865), as in step 3 of module M00525.
4. (2S,4S)-4-Hydroxy-2,3,4,5-tetrahydrodipicolinate => 2,3,4,5-Tetrahydrodipicolinate. Reaction R04198 (MLA2C4_08060), as in step 4 of module M00525. Alternatively: Reaction R04199 (MLA2C4_08060), as in step 4 of module M00525.
5. 2,3,4,5-Tetrahydrodipicolinate => N-Succinyl-2-L-amino-6-oxoheptanedioate. Reaction R04365. No gene is listed for this step.
6. N-Succinyl-2-L-amino-6-oxoheptanedioate <=> N-Succinyl-LL-2,6-diaminoheptanedioate. N-Succinyl-LL-2,6-diaminoheptanedioate + 2-Oxoglutarate <=> N-Succinyl-2-L-amino-6-oxoheptanedioate + L-Glutamate (R04475, EC 2.6.1.17). Catalysed by acetylornithine/N-succinyldiaminopimelate aminotransferase: MLA2C4_15885, MLA2C4_21605.
7. N-Succinyl-LL-2,6-diaminoheptanedioate => LL-2,6-Diaminoheptanedioate. N-Succinyl-LL-2,6-diaminoheptanedioate + H2O <=> Succinate + LL-2,6-Diaminoheptanedioate (R02734, EC 3.5.1.18). Catalysed by succinyl-diaminopimelate desuccinylase: MLA2C4_24465.
8. LL-2,6-Diaminoheptanedioate <=> meso-2,6-Diaminoheptanedioate. Reaction R02735 (MLA2C4_25705), as in step 8 of module M00525.
9. meso-2,6-Diaminoheptanedioate => L-Lysine. Reaction R00451 (lysA), as in step 9 of module M00525.

[Further reactions]
  2,3,4,5-Tetrahydrodipicolinate <=> LL-2,6-Diaminoheptanedioate. LL-2,6-Diaminoheptanedioate + 2-Oxoglutarate <=> 2,3,4,5-Tetrahydrodipicolinate + L-Glutamate + H2O (R07613, EC 2.6.1.83). Catalysed by LL-diaminopimelate aminotransferase: MLA2C4_15340.
  meso-2,6-Diaminoheptanedioate => UDP-N-acetylmuramoyl-L-alanyl-gamma-D-glutamyl-meso-2,6-diaminopimelate. ATP + UDP-N-acetylmuramoyl-L-alanyl-D-glutamate + meso-2,6-Diaminoheptanedioate <=> ADP + Orthophosphate + UDP-N-acetylmuramoyl-L-alanyl-gamma-D-glutamyl-meso-2,6-diaminopimelate (R02788, EC 6.3.2.13). Catalysed by UDP-N-acetylmuramoyl-L-alanyl-D-glutamate--2,6-diaminopimelate ligase: MLA2C4_13775, MLA2C4_20455.
  UDP-N-acetylmuramoyl-L-alanyl-gamma-D-glutamyl-meso-2,6-diaminopimelate => UDP-N-acetylmuramoyl-L-alanyl-D-glutamyl-6-carboxy-L-lysyl-D-alanyl-D-alanine. ATP + UDP-N-acetylmuramoyl-L-alanyl-gamma-D-glutamyl-meso-2,6-diaminopimelate + D-Alanyl-D-alanine <=> ADP + Orthophosphate + UDP-N-acetylmuramoyl-L-alanyl-D-glutamyl-6-carboxy-L-lysyl-D-alanyl-D-alanine (R04617, EC 6.3.2.10). Catalysed by UDP-N-acetylmuramoyl-tripeptide--D-alanyl-D-alanine ligase: murF (MLA2C4_01385), MLA2C4_11015.
  L-Homoserine <=> L-Aspartate 4-semialdehyde. L-Homoserine + NAD+ <=> L-Aspartate 4-semialdehyde + NADH + H+ (R01773, EC 1.1.1.3). Catalysed by homoserine dehydrogenase: MLA2C4_10010, MLA2C4_13875, MLA2C4_28000.
  L-Homoserine <=> L-Aspartate 4-semialdehyde. L-Homoserine + NADP+ <=> L-Aspartate 4-semialdehyde + NADPH + H+ (R01775, EC 1.1.1.3). Catalysed by homoserine dehydrogenase: MLA2C4_10010, MLA2C4_13875, MLA2C4_28000.

[Modules complete in this genome]
  Lysine biosynthesis, DAP aminotransferase pathway, aspartate => lysine (M00527)
  Lysine biosynthesis, acetyl-DAP pathway, aspartate => lysine (M00525)
